Sulfoquinovose metabolism - Lolium rigidum (rigid ryegrass)
KEGG pathway lrd00566
Organism: Lolium rigidum (rigid ryegrass) (Eukaryotes > Plants > Monocots > Grass family)
Projected from a reference pathway through KEGG orthologs, so not all of it need apply to this organism.

Sulfoquinovosyldiacylglycerol (SQDG) biosynthesis, glucose-1P => SQDG (module M01048, complete in this genome)
(1) D-Glucose 1-phosphate => UDP-glucose. UTP + D-Glucose 1-phosphate <=> Diphosphate + UDP-glucose (R00289, EC 2.7.7.9). Catalysed by UTP---glucose-1-phosphate uridylyltransferase: 124647260, 124648716.
(2) UDP-glucose => UDP-6-sulfoquinovose. UDP-glucose + Sulfite <=> UDP-6-sulfoquinovose + H2O (R05775, EC 3.13.1.1). Catalysed by UDP-sulfoquinovose synthase: 124707042.
(3) UDP-6-sulfoquinovose + 1,2-Diacyl-sn-glycerol => Sulfoquinovosyldiacylglycerol. UDP-6-sulfoquinovose + 1,2-Diacyl-sn-glycerol <=> Sulfoquinovosyldiacylglycerol + UDP (R06867). Catalysed by sulfoquinovosyltransferase: 124666140, 124669931, 124674320, 124702002, 124702052.

Further reactions
  (2R)-3-Sulfolactate <=> 3-Sulfopyruvate. (2R)-3-Sulfolactate + NAD+ <=> 3-Sulfopyruvate + NADH + H+ (R07136, EC 1.1.1.37). Catalysed by malate dehydrogenase: 124674218, 124676183, 124705569; malate dehydrogenase: 124652233, 124652279, 124660575, 124682611, 124682638, 124704425, 124706054, 124707041.

Modules complete in this genome
  Sulfoquinovosyldiacylglycerol (SQDG) biosynthesis, glucose-1P => SQDG (M01048)
